KCNE3: predicted functional interactions
Reactome functional interaction network. Organism: Homo sapiens.

- KCNE3 has a predicted functional interaction (classifier score) with KCNE4 (0.93), KCNJ5 (0.88), KCNQ3 (0.90), KCNV1 (0.90), SLC12A2 (0.89).